Fatty acid biosynthesis in Linnemannia elongata AG-77

Class: Lipid metabolism. Proteins placed by automatic annotation (unreviewed entries).

Member: very-long-chain (3R)-3-hydroxyacyl-CoA dehydratase (EC 4.2.1.134). Genes: K457DRAFT_137696 (A0A197JZZ7)
  a very-long-chain (3R)-3-hydroxyacyl-CoA = a very-long-chain (2E)-enoyl-CoA + H2O [RHEA:45812]
Member: very-long-chain 3-oxoacyl-CoA reductase (EC 1.1.1.330). Genes: K457DRAFT_902334 (A0A197JJB1)
  a very-long-chain (3R)-3-hydroxyacyl-CoA + NADP(+) = a very-long-chain 3-oxoacyl-CoA + NADPH + H(+) [RHEA:48680]
